A KEGG organism pathway
Organism: Allobosea vestrisii (Prokaryotes > Bacteria > Alphaproteobacteria > Allobosea)
The steps and any description are KEGG's general ones. This genome's genes are matched to them by orthology.

[Reactions]
* Palmitoyl-CoA => Hexadecanoic acid. Palmitoyl-CoA + H2O <=> CoA + Hexadecanoic acid (R01274, EC 3.1.2.2, 3.1.2.20, 3.1.2.-). Catalysed by acyl-CoA thioesterase I: QO058_15815, QO058_02825, QO058_22750; acyl-CoA thioesterase II: QO058_15860; acyl-CoA thioesterase: QO058_06325.
* Stearoyl-CoA => Oleoyl-CoA. Stearoyl-CoA + 2 Ferrocytochrome b5 + Oxygen + 2 H+ <=> Oleoyl-CoA + 2 Ferricytochrome b5 + 2 H2O (R02222, EC 1.14.19.1). Catalysed by stearoyl-CoA desaturase (Delta-9 desaturase): QO058_28440.
* Palmitoyl-CoA => Palmitoleoyl-CoA. Palmitoyl-CoA + 2 Ferrocytochrome b5 + Oxygen + 2 H+ <=> Palmitoleoyl-CoA + 2 Ferricytochrome b5 + 2 H2O (R12173, EC 1.14.19.1). Catalysed by stearoyl-CoA desaturase (Delta-9 desaturase): QO058_28440.

This pathway is Biosynthesis of unsaturated fatty acids - Allobosea vestrisii.
KEGG pathway bves01040
Class: Metabolism > Lipid metabolism
